Organism: Xenorhabdus beddingii. Proteins placed by automatic annotation (unreviewed entries).

Sub-pathway: 1-deoxy-D-xylulose 5-phosphate from D-glyceraldehyde 3-phosphate and pyruvate
Step 1 of 1: 1-deoxy-D-xylulose-5-phosphate synthase (EC 2.2.1.7). Genes: dxs (Xbed_00567, A0A1Y2SSN7)
  D-glyceraldehyde 3-phosphate + pyruvate + H(+) = 1-deoxy-D-xylulose 5-phosphate + CO2 [RHEA:12605]

Pathway: 1-deoxy-D-xylulose 5-phosphate biosynthesis (metabolic intermediate biosynthesis) in Xenorhabdus beddingii.
